Tetrahydrofolate biosynthesis in Pseudomonas meliae

Class: Cofactor biosynthesis. Proteins placed by automatic annotation (unreviewed entries).

Sub-pathway: 2-amino-4-hydroxy-6-hydroxymethyl-7,8-dihydropteridine diphosphate from 7,8-dihydroneopterin triphosphate
Step 3 of 4: dihydroneopterin aldolase (EC 4.1.2.25); 7,8-dihydroneopterin epimerase (EC 5.1.99.8). Genes: ALO64_00031 (A0A0N8S4G7)
  7,8-dihydroneopterin = 6-hydroxymethyl-7,8-dihydropterin + glycolaldehyde [RHEA:10540]
  7,8-dihydroneopterin = 7,8-dihydromonapterin [RHEA:45328]

Sub-pathway: 7,8-dihydrofolate from 2-amino-4-hydroxy-6-hydroxymethyl-7,8-dihydropteridine diphosphate and 4-aminobenzoate
Step 2 of 2: tetrahydrofolate synthase (EC 6.3.2.17); dihydrofolate synthase (EC 6.3.2.12). Genes: ALO64_01853 (A0A0P9TX30)
  (6S)-5,6,7,8-tetrahydrofolyl-(gamma-L-Glu)(n) + L-glutamate + ATP = (6S)-5,6,7,8-tetrahydrofolyl-(gamma-L-Glu)(n+1) + ADP + phosphate + H(+) [RHEA:10580]
  7,8-dihydropteroate + L-glutamate + ATP = 7,8-dihydrofolate + ADP + phosphate + H(+) [RHEA:23584]
  10-formyltetrahydrofolyl-(gamma-L-Glu)(n) + L-glutamate + ATP = 10-formyltetrahydrofolyl-(gamma-L-Glu)(n+1) + ADP + phosphate + H(+) [RHEA:51904]
  (6R)-5,10-methylenetetrahydrofolyl-(gamma-L-Glu)(n) + L-glutamate + ATP = (6R)-5,10-methylenetetrahydrofolyl-(gamma-L-Glu)(n+1) + ADP + phosphate + H(+) [RHEA:51912]

Sub-pathway: 5,6,7,8-tetrahydrofolate from 7,8-dihydrofolate
Step 1 of 1: dihydrofolate reductase (EC 1.5.1.3). Genes: ALO64_02365 (A0A0P9UVE7)
  (6S)-5,6,7,8-tetrahydrofolate + NADP(+) = 7,8-dihydrofolate + NADPH + H(+) [RHEA:15009]

Not placed at a step:
Other members. Genes: ALO64_01352 (A0A0P9USM3), ALO64_00030 (A0A0P9ZFZ5)
